# Glycolysis / Gluconeogenesis - Rickettsia asiatica
KEGG pathway ras00010
Organism: Rickettsia asiatica (Prokaryotes > Bacteria > Alphaproteobacteria > Rickettsia)
Projected from a reference pathway through KEGG orthologs, so not all of it need apply to this organism.
Class: Metabolism > Carbohydrate metabolism

[Pyruvate oxidation, pyruvate => acetyl-CoA (module M00307, complete in this genome)]
1. Pyruvate + Thiamin diphosphate => 2-(alpha-Hydroxyethyl)thiamine diphosphate. Pyruvate + Thiamin diphosphate <=> 2-(alpha-Hydroxyethyl)thiamine diphosphate + CO2 (R00014, EC 1.2.4.1). Catalysed by pyruvate dehydrogenase E1 component subunit alpha: pdhA (RAS_04140); pyruvate dehydrogenase E1 component subunit beta: pdhB (RAS_04150).
2. 2-(alpha-Hydroxyethyl)thiamine diphosphate + Enzyme N6-(lipoyl)lysine <=> [Dihydrolipoyllysine-residue acetyltransferase] S-acetyldihydrolipoyllysine + Thiamin diphosphate (R03270, EC 1.2.4.1). Catalysed by pyruvate dehydrogenase E1 component subunit alpha: pdhA; pyruvate dehydrogenase E1 component subunit beta: pdhB.
3. [Dihydrolipoyllysine-residue acetyltransferase] S-acetyldihydrolipoyllysine <=> Acetyl-CoA + Enzyme N6-(dihydrolipoyl)lysine. Acetyl-CoA + Enzyme N6-(dihydrolipoyl)lysine <=> CoA + [Dihydrolipoyllysine-residue acetyltransferase] S-acetyldihydrolipoyllysine (R02569, EC 2.3.1.12). Catalysed by pyruvate dehydrogenase E2 component (dihydrolipoyllysine-residue acetyltransferase): pdhC (RAS_05380).
  Alternative to steps 1-3: Pyruvate => Acetyl-CoA. Pyruvate + CoA + NAD+ <=> Acetyl-CoA + CO2 + NADH + H+ (R00209, EC 1.2.1.104). Catalysed by pyruvate dehydrogenase E1 component subunit alpha: pdhA; pyruvate dehydrogenase E1 component subunit beta: pdhB; dihydrolipoyl dehydrogenase: RAS_05020, RAS_13730; pyruvate dehydrogenase E2 component (dihydrolipoyllysine-residue acetyltransferase): pdhC.
4. Enzyme N6-(dihydrolipoyl)lysine <=> Enzyme N6-(lipoyl)lysine. Enzyme N6-(dihydrolipoyl)lysine + NAD+ <=> Enzyme N6-(lipoyl)lysine + NADH + H+ (R07618, EC 1.8.1.4). Catalysed by dihydrolipoyl dehydrogenase: RAS_05020, RAS_13730.

[Further reactions]
  Pyruvate <=> Phosphoenolpyruvate. ATP + Pyruvate + Orthophosphate <=> AMP + Phosphoenolpyruvate + Diphosphate (R00206, EC 2.7.9.1). Catalysed by pyruvate, orthophosphate dikinase: ppdK (RAS_05660).

[Modules complete in this genome]
  Pyruvate oxidation, pyruvate => acetyl-CoA (M00307)
